Iron-sulfur cluster biosynthesis in Ehrlichia sennetsu str. Miyayama

Class: Cofactor biosynthesis. Proteins placed by automatic annotation (unreviewed entries).

Member: cysteine desulfurase (EC 2.8.1.7). Genes: iscS (NSE_0303, Q2GEA3)
  (sulfur carrier)-H + L-cysteine = (sulfur carrier)-SH + L-alanine [RHEA:43892]
